A KEGG organism pathway
Organism: Mycobacterium liflandii (Prokaryotes > Bacteria > Actinomycetota > Mycobacterium)
Derived from the reference map by orthology, which does not show that the pathway is active here.

## Reaction sequence 1 (genes listed for only part of it)
1) GTP => 2,5-Diamino-6-(5-phospho-D-ribosylamino)pyrimidin-4(3H)-one. GTP + 4 H2O <=> Formate + 2,5-Diamino-6-(5-phospho-D-ribosylamino)pyrimidin-4(3H)-one + 2 Orthophosphate (R00425, EC 3.5.4.25). Catalysed by 3,4-dihydroxy 2-butanone 4-phosphate synthase / GTP cyclohydrolase II: ribA1 (MULP_02631), MULP_02943.
2) 2,5-Diamino-6-(5-phospho-D-ribosylamino)pyrimidin-4(3H)-one => 5-Amino-6-(5'-phosphoribosylamino)uracil. 2,5-Diamino-6-(5-phospho-D-ribosylamino)pyrimidin-4(3H)-one + H2O <=> 5-Amino-6-(5'-phosphoribosylamino)uracil + Ammonia (R03459, EC 3.5.4.26). Catalysed by diaminohydroxyphosphoribosylaminopyrimidine deaminase / 5-amino-6-(5-phosphoribosylamino)uracil reductase: ribG (MULP_02947).
3) 5-Amino-6-(5'-phosphoribosylamino)uracil => 5-Amino-6-(5'-phospho-D-ribitylamino)uracil. 5-Amino-6-(5'-phospho-D-ribitylamino)uracil + NADP+ <=> 5-Amino-6-(5'-phosphoribosylamino)uracil + NADPH + H+ (R03458, EC 1.1.1.193). Catalysed by diaminohydroxyphosphoribosylaminopyrimidine deaminase / 5-amino-6-(5-phosphoribosylamino)uracil reductase: ribG.
4) 5-Amino-6-(5'-phospho-D-ribitylamino)uracil => 5-Amino-6-(1-D-ribitylamino)uracil. Reaction R07280. No gene is listed for this step.
5) New starting compound: D-Ribulose 5-phosphate => L-3,4-Dihydroxybutan-2-one 4-phosphate. D-Ribulose 5-phosphate <=> L-3,4-Dihydroxybutan-2-one 4-phosphate + Formate (R07281, EC 4.1.99.12). Catalysed by 3,4-dihydroxy 2-butanone 4-phosphate synthase: ribA1; 3,4-dihydroxy 2-butanone 4-phosphate synthase / GTP cyclohydrolase II: ribA1, MULP_02943.
6) 5-Amino-6-(1-D-ribitylamino)uracil + L-3,4-Dihydroxybutan-2-one 4-phosphate => 6,7-Dimethyl-8-(D-ribityl)lumazine. 5-Amino-6-(1-D-ribitylamino)uracil + L-3,4-Dihydroxybutan-2-one 4-phosphate <=> 6,7-Dimethyl-8-(D-ribityl)lumazine + 2 H2O + Orthophosphate (R04457, EC 2.5.1.78). Catalysed by 6,7-dimethyl-8-ribityllumazine synthase: ribH (MULP_02942).
7) 6,7-Dimethyl-8-(D-ribityl)lumazine => Riboflavin. 2 6,7-Dimethyl-8-(D-ribityl)lumazine <=> Riboflavin + 5-Amino-6-(1-D-ribitylamino)uracil (R00066, EC 2.5.1.9). Catalysed by riboflavin synthase: ribC (MULP_02944).
8) Riboflavin => FMN. ATP + Riboflavin <=> ADP + FMN (R00549, EC 2.7.1.26). Catalysed by riboflavin kinase / FMN adenylyltransferase: ribF (MULP_02092).
9) FMN => FAD. ATP + FMN <=> Diphosphate + FAD (R00161, EC 2.7.7.2). Catalysed by riboflavin kinase / FMN adenylyltransferase: ribF.

## Further reactions
  Reduced FMN => Dimethylbenzimidazole. Reduced FMN + Oxygen <=> Dimethylbenzimidazole + D-Erythrose 4-phosphate + H2O (R09083, EC 1.13.11.79). Catalysed by 5,6-dimethylbenzimidazole synthase: MULP_00559.

Name of this pathway: Riboflavin metabolism - Mycobacterium liflandii
KEGG pathway mli00740
Class: Metabolism > Metabolism of cofactors and vitamins
